Skic8
Organism: Rattus norvegicus (translated from human by orthology)
Evidence: text mining, prediction, high-throughput screens or automatic expansion of pathway diagrams; not curated as such by hand
Identifier: A0A0G2K648

Text-mined or predicted regulation:
1. A6HC66 regulates transcription of Skic8 [HTRIdb, PAZAR, DoRothEA confidence D; PMID 19828020]
2. Transcription factors without a cited paper, each regulates transcription of Skic8: A0A8I5ZMQ8, Esr1, Ets1, Fos, Foxa1, Foxp1, Gata3, Mitf, Tfap2c [PAZAR, DoRothEA confidence D]; Brf2 [ReMap, DoRothEA confidence D]